# Chromatin organisation > nucleosome remodeling > SWI/SNF chromatin remodeling complexes > core modules

Organism: Daucus carota
Source: MapMan bin assignment (PLAZA 5.0)

Chromatin organisation > nucleosome remodeling > SWI/SNF chromatin remodeling complexes > core modules > ATPase component SYD/BRM/MINU (2):
DCAR_005356, DCAR_002397

Chromatin organisation > nucleosome remodeling > SWI/SNF chromatin remodeling complexes > core modules > component SWI3 (4):
DCAR_003565, DCAR_028991, DCAR_023022, DCAR_007508

Chromatin organisation > nucleosome remodeling > SWI/SNF chromatin remodeling complexes > core modules > component SWP73 (2):
- DCAR_026224
- DCAR_021789

Chromatin organisation > nucleosome remodeling > SWI/SNF chromatin remodeling complexes > core modules > component ARP7 (1):
DCAR_003237

Chromatin organisation > nucleosome remodeling > SWI/SNF chromatin remodeling complexes > core modules > component BSH (2):
- DCAR_002560
- DCAR_030416

Identifier: 12.4.1.1
Parent bin: Chromatin organisation > nucleosome remodeling > SWI/SNF chromatin remodeling complexes
Child terms with annotated genes: Chromatin organisation > nucleosome remodeling > SWI/SNF chromatin remodeling complexes > core modules > ATPase component SYD/BRM/MINU (2); Chromatin organisation > nucleosome remodeling > SWI/SNF chromatin remodeling complexes > core modules > component SWI3 (4); Chromatin organisation > nucleosome remodeling > SWI/SNF chromatin remodeling complexes > core modules > component SWP73 (2); Chromatin organisation > nucleosome remodeling > SWI/SNF chromatin remodeling complexes > core modules > component ARP7 (1); Chromatin organisation > nucleosome remodeling > SWI/SNF chromatin remodeling complexes > core modules > component BSH (2)
